N(7)-methylguanine-tRNA biosynthesis in Erythrobacter litoralis

Class: tRNA modification. Proteins placed by automatic annotation (unreviewed entries).

Member: tRNA (guanine(46)-N(7))-methyltransferase (EC 2.1.1.33). Genes: trmB (EH32_03495, A0A074M834)
  guanosine(46) in tRNA + S-adenosyl-L-methionine = N(7)-methylguanosine(46) in tRNA + S-adenosyl-L-homocysteine [RHEA:42708]
